Organism: Calamus simplicifolius
Source: MapMan bin assignment (PLAZA 5.0)

Genes assigned to this bin (3):
- CALSI_Maker00036605
- CALSI_Maker00034003
- CALSI_Maker00034209

MapMan bin: Cell cycle organisation > mitosis and meiosis > meiotic recombination > meiotic crossover > class II interference-insensitive crossover pathway > MUS81-independent pathway > crosslink repair helicase (HRQ1)
Identifier: 13.3.5.5.2.2.3
Parent bin: Cell cycle organisation > mitosis and meiosis > meiotic recombination > meiotic crossover > class II interference-insensitive crossover pathway > MUS81-independent pathway
